Organism: Beta vulgaris subsp. vulgaris
Source: MapMan bin assignment (MapMan store resource 534)

MATE family (45):
bv5_112170_hauz, bv5_101100_qmyk, bv5_126270_czqi, bv6_154760_nipz, bv7_166070_adiu, bv4_082570_riot, bv5_112090_hzqc, bv7_166100_gmtn, bv8_188120_rrfn, bv2_039960_qqqi, bv4_072640_xckh, bv3_066530_wtnr, bv1_000660_mpuq, bv6_138860_fzyg, bv1_007910_ycni, bv8_200590_ntfp, bv7_166080_kawe, bv1_004390_xiqq, bv3_053630_jhrd, bv6_142990_cmqk, bv4_082550_cdzx, bv_003350_iuqc, bv1_008230_xjsc, bv7_157310_kkqn, bv8_197610_twij,
bv5_101800_htur, bv2_039950_pcqh, bv6_138890_erjw, bv6_148220_sazt, bv6_142980_tift, bv3_053620_gntg, bv9_212790_fihz, bv6_138910_fdtp, bv9_216650_nkzi, bv4_082590_titd, bv1_013330_jxeu, bv4_082540_dkgr, bv9_216630_mxoa, bv2_029380_yrne, bv6_138870_pzec, bv5_103350_fzqy, bv5_124870_ydpo, bv6_138880_isfm, bv9_203770_oixo, bv6_135700_gahd

Lipid-linked oligosaccharide transporter (1):
bv7_170590_mqop

MapMan bin: Solute transport > carrier-mediated transport > MOP superfamily
Identifier: 24.2.4
Parent bin: Solute transport > carrier-mediated transport
Child terms with annotated genes: Solute transport > carrier-mediated transport > MOP superfamily > MATE family (45); Solute transport > carrier-mediated transport > MOP superfamily > lipid-linked oligosaccharide transporter (RFT) (1)
